A KEGG organism pathway
Organism: Danio aesculapii (panther danio) (Eukaryotes > Animals > Fishes > Cypriniformes)
Projected from a reference pathway through KEGG orthologs, so not all of it need apply to this organism.
Only part of this genome's gene assignments is listed here.

Reaction sequence 1 (genes listed for only part of it)
Step 1: Glycine + Lipoylprotein => [Protein]-S8-aminomethyldihydrolipoyllysine + CO2. Reaction R03425.
Step 2: [Protein]-S8-aminomethyldihydrolipoyllysine + Tetrahydrofolate <=> Dihydrolipoylprotein + 5,10-Methylenetetrahydrofolate + Ammonia (R04125, EC 2.1.2.10). Catalysed by glycine cleavage system T protein (aminomethyltransferase): amt (130233475).
Step 3: Dihydrolipoylprotein <=> Lipoylprotein. Dihydrolipoylprotein + NAD+ <=> Lipoylprotein + NADH + H+ (R03815, EC 1.8.1.4). Catalysed by dihydrolipoyl dehydrogenase: dldh (130219210).
Step 4: From the substrate of step 2: Glycine + Tetrahydrofolate => Ammonia + 5,10-Methylenetetrahydrofolate. Glycine + Tetrahydrofolate + NAD+ <=> 5,10-Methylenetetrahydrofolate + Ammonia + CO2 + NADH + H+ (R01221, EC 1.4.1.27). Catalysed by dihydrolipoyl dehydrogenase: dldh; glycine cleavage system T protein (aminomethyltransferase): amt.

Further reactions
  Octanoyl-[acp] => [Glycine cleavage system H]-N6-octanoyl-L-lysine. Octanoyl-[acp] + Glycine cleavage system H <=> [Glycine cleavage system H]-N6-octanoyl-L-lysine + Acyl-carrier protein (R12428, EC 2.3.1.181). Catalysed by lipoyl(octanoyl) transferase 2: lipt2 (130241559).
  Pyruvate + Thiamin diphosphate => 2-(alpha-Hydroxyethyl)thiamine diphosphate. Pyruvate + Thiamin diphosphate <=> 2-(alpha-Hydroxyethyl)thiamine diphosphate + CO2 (R00014, EC 1.2.4.1). Catalysed by pyruvate dehydrogenase E1 component subunit beta: pdhb (130216344).
  2-(alpha-Hydroxyethyl)thiamine diphosphate + Enzyme N6-(lipoyl)lysine <=> [Dihydrolipoyllysine-residue acetyltransferase] S-acetyldihydrolipoyllysine + Thiamin diphosphate (R03270, EC 1.2.4.1). Catalysed by pyruvate dehydrogenase E1 component subunit beta: pdhb.
  [Dihydrolipoyllysine-residue acetyltransferase] S-acetyldihydrolipoyllysine => Acetyl-CoA + Enzyme N6-(dihydrolipoyl)lysine. Acetyl-CoA + Enzyme N6-(dihydrolipoyl)lysine <=> CoA + [Dihydrolipoyllysine-residue acetyltransferase] S-acetyldihydrolipoyllysine (R02569, EC 2.3.1.12). Catalysed by pyruvate dehydrogenase E2 component (dihydrolipoyllysine-residue acetyltransferase): dlat (130214411).
  Enzyme N6-(dihydrolipoyl)lysine <=> Enzyme N6-(lipoyl)lysine. Enzyme N6-(dihydrolipoyl)lysine + NAD+ <=> Enzyme N6-(lipoyl)lysine + NADH + H+ (R07618, EC 1.8.1.4). Catalysed by dihydrolipoyl dehydrogenase: dldh.
  Links Enzyme N6-(dihydrolipoyl)lysine + 2-Methylpropanoyl-CoA and [Dihydrolipoyllysine-residue (2-methylpropanoyl)transferase] S-(2-methylpropanoyl)dihydrolipoyllysine. 2-Methylpropanoyl-CoA + Enzyme N6-(dihydrolipoyl)lysine <=> CoA + [Dihydrolipoyllysine-residue (2-methylpropanoyl)transferase] S-(2-methylpropanoyl)dihydrolipoyllysine (R02662, EC 2.3.1.168). Catalysed by 2-oxoisovalerate dehydrogenase E2 component (dihydrolipoyl transacylase): dbt (130216492).
  Links Enzyme N6-(dihydrolipoyl)lysine + (S)-2-Methylbutanoyl-CoA and [Dihydrolipoyllysine-residue (2-methylpropanoyl)transferase] S-(2-methylbutanoyl)dihydrolipoyllysine. (S)-2-Methylbutanoyl-CoA + Enzyme N6-(dihydrolipoyl)lysine <=> CoA + [Dihydrolipoyllysine-residue (2-methylpropanoyl)transferase] S-(2-methylbutanoyl)dihydrolipoyllysine (R03174, EC 2.3.1.168). Catalysed by 2-oxoisovalerate dehydrogenase E2 component (dihydrolipoyl transacylase): dbt.
  Links Enzyme N6-(dihydrolipoyl)lysine + 3-Methylbutanoyl-CoA and [Dihydrolipoyllysine-residue (2-methylpropanoyl)transferase] S-(3-methylbutanoyl)dihydrolipoyllysine. 3-Methylbutanoyl-CoA + Enzyme N6-(dihydrolipoyl)lysine <=> CoA + [Dihydrolipoyllysine-residue (2-methylpropanoyl)transferase] S-(3-methylbutanoyl)dihydrolipoyllysine (R04097, EC 2.3.1.168). Catalysed by 2-oxoisovalerate dehydrogenase E2 component (dihydrolipoyl transacylase): dbt.
  2-Oxoglutarate + Thiamin diphosphate => 3-Carboxy-1-hydroxypropyl-ThPP. 2-Oxoglutarate + Thiamin diphosphate <=> 3-Carboxy-1-hydroxypropyl-ThPP + CO2 (R00621, EC 1.2.4.2). Catalysed by 2-oxoglutarate dehydrogenase E1 component: ogdha (130233281), ogdhb (130235894), ogdhl (130240159).
  3-Carboxy-1-hydroxypropyl-ThPP + Enzyme N6-(lipoyl)lysine <=> [Dihydrolipoyllysine-residue succinyltransferase] S-succinyldihydrolipoyllysine + Thiamin diphosphate (R03316, EC 1.2.4.2). Catalysed by 2-oxoglutarate dehydrogenase E1 component: ogdha, ogdhb, ogdhl.
  Links Thiamin diphosphate + 3-Methyl-2-oxobutanoic acid and 2-Methyl-1-hydroxypropyl-ThPP. 3-Methyl-2-oxobutanoic acid + Thiamin diphosphate <=> 2-Methyl-1-hydroxypropyl-ThPP + CO2 (R07599, EC 1.2.4.4). Catalysed by 2-oxoisovalerate dehydrogenase E1 component subunit alpha: bckdha (130245699).
  Links 2-Methyl-1-hydroxypropyl-ThPP + Enzyme N6-(lipoyl)lysine and Thiamin diphosphate + [Dihydrolipoyllysine-residue (2-methylpropanoyl)transferase] S-(2-methylpropanoyl)dihydrolipoyllysine. 2-Methyl-1-hydroxypropyl-ThPP + Enzyme N6-(lipoyl)lysine <=> [Dihydrolipoyllysine-residue (2-methylpropanoyl)transferase] S-(2-methylpropanoyl)dihydrolipoyllysine + Thiamin diphosphate (R07600, EC 1.2.4.4). Catalysed by 2-oxoisovalerate dehydrogenase E1 component subunit alpha: bckdha.
  Links Thiamin diphosphate + 4-Methyl-2-oxopentanoate and 3-Methyl-1-hydroxybutyl-ThPP. 4-Methyl-2-oxopentanoate + Thiamin diphosphate <=> 3-Methyl-1-hydroxybutyl-ThPP + CO2 (R07601, EC 1.2.4.4). Catalysed by 2-oxoisovalerate dehydrogenase E1 component subunit alpha: bckdha.
  Links 3-Methyl-1-hydroxybutyl-ThPP + Enzyme N6-(lipoyl)lysine and Thiamin diphosphate + [Dihydrolipoyllysine-residue (2-methylpropanoyl)transferase] S-(3-methylbutanoyl)dihydrolipoyllysine. 3-Methyl-1-hydroxybutyl-ThPP + Enzyme N6-(lipoyl)lysine <=> [Dihydrolipoyllysine-residue (2-methylpropanoyl)transferase] S-(3-methylbutanoyl)dihydrolipoyllysine + Thiamin diphosphate (R07602, EC 1.2.4.4). Catalysed by 2-oxoisovalerate dehydrogenase E1 component subunit alpha: bckdha.
  Links Thiamin diphosphate + (S)-3-Methyl-2-oxopentanoic acid and 2-Methyl-1-hydroxybutyl-ThPP. (S)-3-Methyl-2-oxopentanoic acid + Thiamin diphosphate <=> 2-Methyl-1-hydroxybutyl-ThPP + CO2 (R07603, EC 1.2.4.4). Catalysed by 2-oxoisovalerate dehydrogenase E1 component subunit alpha: bckdha.
  Links 2-Methyl-1-hydroxybutyl-ThPP + Enzyme N6-(lipoyl)lysine and Thiamin diphosphate + [Dihydrolipoyllysine-residue (2-methylpropanoyl)transferase] S-(2-methylbutanoyl)dihydrolipoyllysine. 2-Methyl-1-hydroxybutyl-ThPP + Enzyme N6-(lipoyl)lysine <=> [Dihydrolipoyllysine-residue (2-methylpropanoyl)transferase] S-(2-methylbutanoyl)dihydrolipoyllysine + Thiamin diphosphate (R07604, EC 1.2.4.4). Catalysed by 2-oxoisovalerate dehydrogenase E1 component subunit alpha: bckdha.
  Thiamin diphosphate + 2-Oxoadipate => 4-Carboxy-1-hydroxybutyryl-ThPP. 2-Oxoadipate + Thiamin diphosphate <=> 4-Carboxy-1-hydroxybutyryl-ThPP + CO2 (R13166, EC 1.2.4.-). Catalysed by 2-oxoadipate dehydrogenase E1 component: dhtkd1 (130219333).
  4-Carboxy-1-hydroxybutyryl-ThPP + Enzyme N6-(lipoyl)lysine <=> [Dihydrolipoyllysine-residue succinyltransferase] S-glutaryldihydrolipoyllysine + Thiamin diphosphate (R13167, EC 1.2.4.-). Catalysed by 2-oxoadipate dehydrogenase E1 component: dhtkd1.
  [Dihydrolipoyllysine-residue succinyltransferase] S-glutaryldihydrolipoyllysine => Enzyme N6-(dihydrolipoyl)lysine + Glutaryl-CoA. Glutaryl-CoA + Enzyme N6-(dihydrolipoyl)lysine <=> CoA + [Dihydrolipoyllysine-residue succinyltransferase] S-glutaryldihydrolipoyllysine (R02571, EC 2.3.1.61). Catalysed by 2-oxoglutarate dehydrogenase E2 component (dihydrolipoamide succinyltransferase): dlst (130244149).
  [Dihydrolipoyllysine-residue succinyltransferase] S-succinyldihydrolipoyllysine => Succinyl-CoA + Enzyme N6-(dihydrolipoyl)lysine. Succinyl-CoA + Enzyme N6-(dihydrolipoyl)lysine <=> CoA + [Dihydrolipoyllysine-residue succinyltransferase] S-succinyldihydrolipoyllysine (R02570, EC 2.3.1.61). Catalysed by 2-oxoglutarate dehydrogenase E2 component (dihydrolipoamide succinyltransferase): dlst.

This pathway is Lipoic acid metabolism - Danio aesculapii (panther danio).
KEGG pathway daes00785
Class: Metabolism > Metabolism of cofactors and vitamins

Modules complete in this genome
  Lipoic acid biosynthesis, eukaryotes, octanoyl-ACP => dihydrolipoyl-H (M00882)
  Lipoic acid biosynthesis, animals and bacteria, octanoyl-ACP => dihydrolipoyl-H => dihydrolipoyl-E2 (M00883)
